Organism: Cytobacillus dafuensis. Proteins placed by automatic annotation (unreviewed entries).

Sub-pathway: spermidine from putrescine
Step 1 of 1: spermidine synthase (EC 2.5.1.16). Genes: speE (FSZ17_22185, A0A5B8ZA06)
  S-adenosyl 3-(methylsulfanyl)propylamine + putrescine = S-methyl-5'-thioadenosine + spermidine + H(+) [RHEA:12721]

Pathway: spermidine biosynthesis (amine and polyamine biosynthesis) in Cytobacillus dafuensis.
